Peptidoglycan biosynthesis in Exiguobacterium oxidotolerans

Class: Cell wall biogenesis. Proteins placed by automatic annotation (unreviewed entries).

Member: D-alanine--D-alanine ligase (EC 6.3.2.4). Genes: ddl (EXIGUO9Y_30169, A0A653ID46)
  2 D-alanine + ATP = D-alanyl-D-alanine + ADP + phosphate + H(+) [RHEA:11224]
Member: UDP-N-acetylmuramate dehydrogenase (EC 1.3.1.98). Genes: murB (EXIGUO9Y_370034, A0A653IG83)
  UDP-N-acetyl-alpha-D-muramate + NADP(+) = UDP-N-acetyl-3-O-(1-carboxyvinyl)-alpha-D-glucosamine + NADPH + H(+) [RHEA:12248]
Member: glutamate racemase (EC 5.1.1.3). Genes: rcmE (EXIGUO9Y_200032, A0A653I8J2)
  L-glutamate = D-glutamate [RHEA:12813]
Member: UDP-N-acetylmuramoyl-L-alanine--D-glutamate ligase (EC 6.3.2.9). Genes: murD (EXIGUO9Y_30043, A0A653ID14)
  UDP-N-acetyl-alpha-D-muramoyl-L-alanine + D-glutamate + ATP = UDP-N-acetyl-alpha-D-muramoyl-L-alanyl-D-glutamate + ADP + phosphate + H(+) [RHEA:16429]
Member: UDP-N-acetylglucosamine 1-carboxyvinyltransferase (EC 2.5.1.7). Genes: murAB (EXIGUO9Y_250041, A0A653I9E4), murAA (EXIGUO9Y_260030, A0A653I9H5)
  phosphoenolpyruvate + UDP-N-acetyl-alpha-D-glucosamine = UDP-N-acetyl-3-O-(1-carboxyvinyl)-alpha-D-glucosamine + phosphate [RHEA:18681]
Member: UDP-N-acetylmuramate--L-alanine ligase (EC 6.3.2.8). Genes: murC (EXIGUO9Y_20028, A0A653I777)
  UDP-N-acetyl-alpha-D-muramate + L-alanine + ATP = UDP-N-acetyl-alpha-D-muramoyl-L-alanine + ADP + phosphate + H(+) [RHEA:23372]
Member: UDP-N-acetylmuramoyl-tripeptide--D-alanyl-D-alanine ligase (EC 6.3.2.10). Genes: murF (EXIGUO9Y_30041, A0A653ID51)
  D-alanyl-D-alanine + UDP-N-acetyl-alpha-D-muramoyl-L-alanyl-gamma-D-glutamyl-meso-2,6-diaminopimelate + ATP = UDP-N-acetyl-alpha-D-muramoyl-L-alanyl-gamma-D-glutamyl-meso-2,6-diaminopimeloyl-D-alanyl-D-alanine + ADP + phosphate + H(+) [RHEA:28374]
Member: phospho-N-acetylmuramoyl-pentapeptide-transferase (EC 2.7.8.13). Genes: mraY (EXIGUO9Y_30042, A0A653ICH2)
  UDP-N-acetyl-alpha-D-muramoyl-L-alanyl-gamma-D-glutamyl-meso-2,6-diaminopimeloyl-D-alanyl-D-alanine + di-trans,octa-cis-undecaprenyl phosphate = di-trans,octa-cis-undecaprenyl diphospho-N-acetyl-alpha-D-muramoyl-L-alanyl-D-glutamyl-meso-2,6-diaminopimeloyl-D-alanyl-D-alanine + UMP [RHEA:28386]
Member: undecaprenyldiphospho-muramoylpentapeptide beta-N-acetylglucosaminyltransferase (EC 2.4.1.227). Genes: murG (EXIGUO9Y_30044, A0A653ICD6)
  di-trans,octa-cis-undecaprenyl diphospho-N-acetyl-alpha-D-muramoyl-L-alanyl-D-glutamyl-meso-2,6-diaminopimeloyl-D-alanyl-D-alanine + UDP-N-acetyl-alpha-D-glucosamine = di-trans,octa-cis-undecaprenyl diphospho-[N-acetyl-alpha-D-glucosaminyl-(1->4)]-N-acetyl-alpha-D-muramoyl-L-alanyl-D-glutamyl-meso-2,6-diaminopimeloyl-D-alanyl-D-alanine + UDP + H(+) [RHEA:31227]
Other members. Genes: murE (EXIGUO9Y_200057, A0A653I7M4), murE (EXIGUO9Y_30151, A0A653ICV7)
